Organism: Gossypium hirsutum
Source: MapMan bin assignment (PLAZA 5.0)

Component (2):
Gohir.A10G053400, Gohir.D10G055200

Component (4):
Gohir.A05G233500, Gohir.A06G042900, Gohir.D05G235900, Gohir.D06G043700

MapMan bin: External stimuli response > symbiont > symbiosis signalling pathway > NSP1-NSP2 nodulation initiation complex
Identifier: 26.10.1.6
Parent bin: External stimuli response > symbiont > symbiosis signalling pathway
Child terms with annotated genes: External stimuli response > symbiont > symbiosis signalling pathway > NSP1-NSP2 nodulation initiation complex > component NSP1 (2); External stimuli response > symbiont > symbiosis signalling pathway > NSP1-NSP2 nodulation initiation complex > component NSP2 (4)
